# Exopolysaccharide biosynthesis - Kangiella sediminilitoris
KEGG pathway ksd00543
Organism: Kangiella sediminilitoris (Prokaryotes > Bacteria > other Gammaproteobacteria > Kangiella)
Projected from a reference pathway through KEGG orthologs, so not all of it need apply to this organism.
Class: Metabolism > Glycan biosynthesis and metabolism

Genes:
KS2013_1456: Glycosyl transferase family 4 [K02851; EC 2.7.8.33, 2.7.8.35]
KS2013_1446: Glycosyl transferase, WecB/TagA/CpsF family [K02852; EC 2.4.1.180]
KS2013_978: Serine O-acetyltransferase [K00640; EC 2.3.1.30]
KS2013_1031: ExoV-like protein [K13665]
